L-valine degradation in Momordica charantia

Class: Amino-acid degradation. Proteins placed by automatic annotation (unreviewed entries).

Member: 3-hydroxyisobutyrate dehydrogenase (EC 1.1.1.31). Genes: LOC111010940 (A0A6J1CEH4)
  3-hydroxy-2-methylpropanoate + NAD(+) = 2-methyl-3-oxopropanoate + NADH + H(+) [RHEA:17681]
